MapMan bin: RNA biosynthesis > RNA polymerase I-dependent transcription > TFIf basal transcription factor heterodimer > large subunit
Species: Actinidia chinensis
Database: MapMan bin assignment (PLAZA 5.0)
Identifier: 15.2.5.2
Parent bin: RNA biosynthesis > RNA polymerase I-dependent transcription > TFIf basal transcription factor heterodimer

Genes assigned to this bin (2):
- Actinidia21779
- Actinidia32167
